Prostaglandin biosynthesis in Pycnonotus jocosus

Class: Lipid metabolism. Proteins placed by automatic annotation (unreviewed entries).

Member: prostaglandin-E synthase (EC 5.3.99.3). Genes: Ptges2 (PYCJOC_R10374, A0A7L2NI37)
  prostaglandin H2 = prostaglandin E2 [RHEA:12893]
  prostaglandin H2 = (12S)-hydroxy-(5Z,8E,10E)-heptadecatrienoate + malonaldehyde [RHEA:48644]
Member. Genes: Ptgs1 (PYCJOC_R06071, A0A7L2NIX8)
  (9Z,12Z)-octadecadienoate + AH2 + O2 = (9R)-hydroxy-(10E,12Z)-octadecadienoate + A + H2O [RHEA:75447]
  (9Z,12Z)-octadecadienoate + AH2 + O2 = (9S)-hydroxy-(10E,12Z)-octadecadienoate + A + H2O [RHEA:75459]
  (9Z,12Z)-octadecadienoate + AH2 + O2 = (13S)-hydroxy-(9Z,11E)-octadecadienoate + A + H2O [RHEA:75451]
  (9Z,12Z)-octadecadienoate + AH2 + O2 = (13R)-hydroxy-(9Z,11E)-octadecadienoate + A + H2O [RHEA:75455]
